A KEGG organism pathway
Organism: Shewanella acanthi (Prokaryotes > Bacteria > other Gammaproteobacteria > Shewanella)
Genes are placed on KEGG's reference pathway by orthology. The organism may not use every step.
Only part of this genome's gene assignments is listed here.

Interactions and regulation (reference wiring, genes placed by orthology):
- D-Glucose is linked to the complex of crr + K0H61_11880 [ptsG] (relation type not given).
- The complex of crr + K0H61_11880 [ptsG] is linked to D-Glucose 6-phosphate (relation type not given).
- Maltose/D-Glucose is linked to crr (relation type not given).
- crr is linked to Maltose 6'-phosphate/D-Glucose 6-phosphate (relation type not given).
- Arbutin/Salicin/Cellobiose is linked to crr (relation type not given).
- crr is linked to Arbutin 6-phosphate/Salicin 6-phosphate/6-Phospho-beta-D-glucosyl-(1,4)-D-glucose (relation type not given).
- Nitrogen is linked to ptsN (relation type not given).
- alpha,alpha-Trehalose is linked to crr (relation type not given).
- crr is linked to alpha,alpha'-Trehalose 6-phosphate (relation type not given).
- N-Acetylmuramate is linked to crr (relation type not given).
- crr is linked to N-Acetylmuramic acid 6-phosphate (relation type not given).

Genes:
- crr (K0H61_08250): PTS glucose transporter subunit IIA [K02777; EC 2.7.1.-]
- K0H61_11880: PTS transporter subunit EIIC [K02779; EC 2.7.1.199]
- ptsN (K0H61_02580): nitrogen PTS system EIIA component [K02806; EC 2.7.1.-]
- ptsP (K0H61_08255): phosphoenolpyruvate-protein phosphotransferase (PTS system enzyme I) [K08483; EC 2.7.3.9]
- ptsP (K0H61_12810): phosphotransferase system, enzyme I, PtsP [K08484; EC 2.7.3.9]

The pathway described above: Phosphotransferase system (PTS) - Shewanella acanthi
KEGG pathway sach02060
Class: Environmental Information Processing > Membrane transport

The phosphoenolpyruvate (PEP)-dependent phosphotransferase system (PTS) is a major mechanism used by bacteria for uptake of carbohydrates, particularly hexoses, hexitols, and disaccharides, where the source of energy is from PEP. The PTS consists of two general components, enzyme I (EI) and histidine phosphocarrier protein (HPr), and of membrane-bound sugar specific permeases (enzymes II). Each enzyme II (EII) complex consists of one or two hydrophobic integral membrane domains (domains C and D) and two hydrophilic domains (domains A and B). EII complexes may exist as distinct proteins or as a single multidomain protein. The PTS catalyzes the uptake of carbohydrates and their conversion into their respective phosphoesters during transport. There are four successive phosphoryl transfers in the PTS. Initial autophosphorylation of EI, using PEP as a substrate, is followed by transfer of the phosphoryl group from EI to HPr. EIIA catalyzes the self-phosphoryl transfer from HPr after which the phosphoryl group is transferred to histidine or cysteine residues of EIIB. The sugar is transported through the membrane-bound EIIC and is phosphorylated by the appropriate sugar-specific EIIB.
